MapMan bin: RNA biosynthesis > transcriptional regulation > transcription factor (OFP)
Species: Triticum aestivum
Database: MapMan bin assignment (PLAZA 5.0)
Identifier: 15.5.35
Parent bin: RNA biosynthesis > transcriptional regulation

Genes assigned to this bin (99):
- LOC123040624 (uncharacterized LOC123040624)
- LOC123041384 (transcription repressor OFP13)
- LOC123041456 (uncharacterized LOC123041456)
- LOC123041733 (transcription repressor OFP1-like)
- LOC123041752 (WASH complex subunit 1)
- LOC123042820 (transcription repressor OFP13)
- LOC123042821 (transcription repressor OFP13-like)
- LOC123048705 (uncharacterized LOC123048705)
- LOC123049371 (transcription repressor OFP13)
- LOC123049438 (probable transcription repressor OFP9)
- LOC123049593 (transcription repressor OFP8-like)
- LOC123049701 (transcription repressor OFP1-like)
- LOC123050701 (transcription repressor OFP13-like)
- LOC123050702 (transcription repressor OFP13-like)
- LOC123054108 (protein cappuccino)
- LOC123058160 (uncharacterized LOC123058160)
- LOC123058380 (transcription repressor OFP8-like)
- LOC123058538 (transcription repressor OFP8)
- LOC123058567 (transcription repressor OFP1)
- LOC123058731 (transcription repressor OFP1)
- LOC123058823 (transcription repressor OFP13-like)
- LOC123062698 (transcription repressor OFP8)
- LOC123065208 (uncharacterized LOC123065208)
- LOC123065450 (transcription repressor OFP3)
- LOC123065632 (uncharacterized LOC123065632)
- LOC123065670 (transcription repressor OFP1)
- LOC123065857 (transcription repressor OFP1-like)
- LOC123065986 (transcription repressor OFP13)
- LOC123065987 (transcription repressor OFP8)
- LOC123074344 (transcription repressor OFP3)
- LOC123074546 (transcription repressor OFP8-like)
- LOC123074722 (transcription repressor OFP1)
- LOC123074750 (transcription repressor OFP1)
- LOC123074925 (transcription repressor OFP1)
- LOC123079851 (transcription repressor OFP13)
- LOC123079852 (transcription repressor OFP8)
- LOC123081414 (transcription repressor OFP8-like)
- LOC123081505 (uncharacterized LOC123081505)
- LOC123081616 (transcription repressor OFP12)
- LOC123081685 (transcription repressor OFP7-like)
- LOC123081924 (transcription repressor OFP1)
- LOC123082111 (transcription repressor OFP8)
- LOC123089387 (uncharacterized LOC123089387)
- LOC123091295 (transcription repressor OFP8)
- LOC123093306 (transcription repressor OFP8)
- LOC123094118 (uncharacterized LOC123094118)
- LOC123094635 (transcription repressor OFP8-like)
- LOC123094636 (transcription repressor OFP13)
- LOC123094840 (transcription repressor OFP1)
- LOC123095121 (transcription repressor OFP7-like)
- LOC123095196 (transcription repressor OFP12)
- LOC123095549 (uncharacterized LOC123095549)
- LOC123096301 (uncharacterized LOC123096301)
- LOC123096452 (transcription repressor OFP13)
- LOC123098822 (uncharacterized LOC123098822)
- LOC123099716 (transcription repressor OFP8)
- LOC123099927 (transcription repressor OFP1-like)
- LOC123100205 (transcription repressor OFP7)
- LOC123100251 (transcription repressor OFP12)
- LOC123106804 (transcription repressor OFP8)
- LOC123106806 (transcription repressor OFP13-like)
- LOC123108277 (uncharacterized LOC123108277)
- LOC123115914 (transcription repressor OFP8)
- LOC123115915 (transcription repressor OFP13-like)
- LOC123124544 (transcription repressor OFP8)
- LOC123124724 (transcription repressor OFP14)
- LOC123125254 (transcription repressor OFP8)
- LOC123130793 (transcription repressor OFP8)
- LOC123137620 (transcription repressor OFP8)
- LOC123141647 (transcription repressor OFP8-like)
- LOC123147678 (transcription repressor OFP13)
- LOC123150372 (transcription repressor OFP8)
- LOC123150556 (transcription repressor OFP13)
- LOC123158392 (transcription repressor OFP1)
- LOC123162758 (transcription repressor OFP13)
- LOC123168301 (transcription repressor OFP8)
- LOC123170087 (transcription repressor OFP13-like)
- LOC123170306 (transcription repressor OFP8)
- LOC123176160 (transcription repressor OFP8-like)
- LOC123184724 (transcription repressor OFP1-like)
- LOC123185472 (transcription repressor OFP13)
- LOC123185529 (probable transcription repressor OFP9)
- LOC123185789 (transcription repressor OFP1-like)
- LOC123186635 (transcription repressor OFP13)
- LOC123186636 (transcription repressor OFP13-like)
- LOC123189997 (formin-like protein 13)
- TraesCS1A03G0835800
- TraesCS1B03G0852900
- TraesCS1D03G0661100
- TraesCS1D03G0716400
- TraesCS1D03G0804700
- TraesCS4A03G0531000
- TraesCS5A03G0498100
- TraesCS5B03G0498500
- TraesCS5D03G0166200
- TraesCS5D03G0171100
- TraesCS6A03G0079500
- TraesCS6B03G0114100
- TraesCS6D03G0081000
